Organism: Glycine max. PlantSEED functional roles with their genes and reactions; genes were assigned by protein similarity to curated Arabidopsis enzymes.

Aspartate aminotransferase (EC 2.6.1.1)
  genes: Glyma.04G080700.1, Glyma.06G275700.1, Glyma.01G131100.1, Glyma.06G082400.1, Glyma.14G111800.1, Glyma.17G216000.1, Glyma.11G238300.1, Glyma.11G238200.1, Glyma.18G177700.1, Glyma.08G138800.1, Glyma.05G181000.1
  2-Oxoglutarate + L-Tyrosine <=> L-Glutamate + p-hydroxyphenylpyruvate
  2-Oxoglutarate + L-Phenylalanine <=> L-Glutamate + Phenylpyruvate
  2-Oxoglutarate + L-Aspartate <=> L-Glutamate + Oxaloacetate
Histidinol-phosphate aminotransferase (EC 2.6.1.9)
  genes: Glyma.16G155800.1
  2-Oxoglutarate + L-histidinol-phosphate <=> L-Glutamate + imidazole acetol-phosphate
  2-Oxoglutarate + L-Tyrosine <=> L-Glutamate + p-hydroxyphenylpyruvate
Glutamate--prephenate aminotransferase (EC 2.6.1.79)
  genes: Glyma.11G238300.1, Glyma.11G238200.1, Glyma.18G177700.1, Glyma.08G138800.1, Glyma.05G181000.1
  2-Oxoglutarate + Pretyrosine <=> L-Glutamate + Prephenate
Prephenate dehydratase (EC 4.2.1.51)
  genes: Glyma.12G085500.1, Glyma.13G319000.1, Glyma.11G189100.1, Glyma.17G012600.1, Glyma.09G004200.1, Glyma.12G193000.1, Glyma.13G309300.1, Glyma.12G072500.1, Glyma.U021400.1
  H+ + Prephenate => H2O + CO2 + Phenylpyruvate
Tyrosine aminotransferase (EC 2.6.1.5)
  genes: Glyma.06G235900.1, Glyma.12G205900.1, Glyma.13G294900.1, Glyma.13G295000.1, Glyma.06G235500.1, Glyma.12G161500.1
  2-Oxoglutarate + L-Tyrosine <=> L-Glutamate + p-hydroxyphenylpyruvate
Arogenate dehydratase (EC 4.2.1.91)
  genes: Glyma.12G181800.1, Glyma.12G085500.1, Glyma.13G319000.1, Glyma.11G189100.1, Glyma.17G012600.1, Glyma.09G004200.1, Glyma.12G193000.1, Glyma.13G309300.1, Glyma.12G072500.1, Glyma.U021400.1
  H+ + Pretyrosine => H2O + CO2 + L-Phenylalanine
Arogenate dehydrogenase (EC 1.3.1.78)
  genes: Glyma.02G260900.1, Glyma.14G125400.1, Glyma.18G023100.1, Glyma.11G233900.1, Glyma.14G055300.1, Glyma.13G055500.1, Glyma.17G122300.1, Glyma.05G014000.1
  NADP + Pretyrosine => NADPH + CO2 + L-Tyrosine
Chorismate mutase III (EC 5.4.99.5)
  genes: Glyma.14G102700.1, Glyma.17G222700.1, Glyma.06G061700.1, Glyma.04G061100.1, Glyma.08G241000.1, Glyma.13G059400.1, Glyma.19G027100.1, Glyma.02G113100.1, Glyma.01G054500.1, Glyma.02G113000.1
  Chorismate => Prephenate

PlantSEED subsystem: Tyrosine and phenylalanine metabolism.
Class: Amino acids
MetaCyc pathways covered: L-tyrosine biosynthesis II; L-phenylalanine biosynthesis II; L-tyrosine biosynthesis I